Organism: Callithrix jacchus

Receptors in cell-cell communication lists:
PLA2R1: listed by ConnectomeDB2025; inferred from the human pair; PMID 10922494, 11019817

Ligand: PLA2G10